Cysteine Metabolism in Corynebacterium caspium DSM 44850
Subsystem of EMBL GEMs Corynebacterium caspium DSM 44850, a genome-scale metabolic model of Corynebacterium caspium DSM 44850. It holds 11 reactions and 6 genes.
The model file names no subsystems; reactions are grouped by the subsystem or pathway that their identifiers have in BiGG, VMH, KEGG or MetaCyc, so a group may be only a fragment of its pathway.

reaction | equation | compartment | EC | gene rule | PMID
Alanyl aminopeptidase (cys-gly) | Cys-Gly + H2O → L-Cysteine + Glycine | cytosol | 3.4.13.18 | WP_018340107.1 | -
Cysteine synthase  Thiosulfate | O-Acetyl-L-serine + Reduced thioredoxin + Thiosulfate ⇌ Acetate + L-Cysteine + H+ + Sulfite + Oxidized thioredoxin | cytosol | 2.5.1.47, 2.5.1.49, 4.2.99.8 | WP_018340906.1 | -
Sulfite reductase  NADPH2 | 5 H+ + 3 NADPH + Sulfite → 3 H2O + Hydrogen sulfide + 3 NADP+ | cytosol | 1.8.1.2 | - | -
Cysteine synthase | O-Acetyl-L-serine + Hydrogen sulfide → Acetate + L-Cysteine + H+ | cytosol | 2.5.1.65 | WP_018340906.1 | -
Cysteine synthase | O-Acetyl-L-serine + Hydrogen sulfide → Acetate + L-Cysteine | cytosol | 2.5.1.47, 2.5.1.65 | WP_018340906.1 | -
Sulfate adenyltransferase | ATP + GTP + H2O + Sulfate → Adenosine 5'-phosphosulfate + GDP + Phosphate + Diphosphate | cytosol | 2.7.7.4 | WP_018340290.1 | -
Adenylyl-sulfate kinase | Adenosine 5'-phosphosulfate + ATP → ADP + H+ + 3'-Phosphoadenylyl sulfate | cytosol | 2.7.1.25 | - | -
Phosphoadenylyl-sulfate reductase (thioredoxin) | 3'-Phosphoadenylyl sulfate + Reduced thioredoxin → 2 H+ + Adenosine 3',5'-bisphosphate + Sulfite + Oxidized thioredoxin | cytosol | 1.8.4.8 | WP_018340529.1 | -
3',5'-bisphosphate nucleotidase | H2O + Adenosine 3',5'-bisphosphate → AMP + Phosphate | cytosol | 3.1.3.7 | WP_018340497.1 | -
Serine O-acetyltransferase | Acetyl-CoA + L-Serine ⇌ O-Acetyl-L-serine + CoA | cytosol | 2.3.1.30 | WP_026209427.1 | -
O-acetyl-L-serine sulfhydrylase | O-Acetyl-L-serine + Thiosulfate → Acetate + S-Sulfo-L-cysteine | cytosol | 2.5.1.47 | WP_018340906.1 | -